Organism: Prasinoderma coloniale
Source: MapMan bin assignment (PLAZA 5.0)

Bifunctional molybdopterin adenylyltransferase and molybdenumtransferase (1):
PRCOL_00000516

MapMan bin: Coenzyme metabolism > molybdenum cofactor biosynthesis > molybdenum ion insertion
Identifier: 7.1.3
Parent bin: Coenzyme metabolism > molybdenum cofactor biosynthesis
Child terms with annotated genes: Coenzyme metabolism > molybdenum cofactor biosynthesis > molybdenum ion insertion > bifunctional molybdopterin adenylyltransferase and molybdenumtransferase (CNX1) (1)
